Organism: Glycine max
Source: PlantRegMap
Method: promoter scan with the factor's binding motif, no further support

Genes with the motif in their promoter (609):
Glyma.06G259800, Glyma.14G190100, Glyma.09G061900, Glyma.15G240600, Glyma.15G195200, Glyma.18G296000, Glyma.09G171500, Glyma.13G329300, Glyma.09G070800, Glyma.17G200100, Glyma.19G217000, Glyma.01G004800, Glyma.17G168200, Glyma.19G256200, Glyma.05G111000, Glyma.06G085300, Glyma.19G125600, Glyma.09G187600, Glyma.19G135300, Glyma.13G354800, Glyma.01G218500, Glyma.18G205800, Glyma.10G017300, Glyma.02G282800, Glyma.20G147300,
Glyma.19G030900, Glyma.15G047000, Glyma.14G026000, Glyma.07G156800, Glyma.18G162000, Glyma.11G255300, Glyma.18G086700, Glyma.17G088300, Glyma.13G120900, Glyma.18G088100, Glyma.18G218300, Glyma.11G163300, Glyma.17G115100, Glyma.02G111000, Glyma.05G189600, Glyma.04G087200, Glyma.13G067200, Glyma.16G214800, Glyma.14G173700, Glyma.15G101500, Glyma.06G270200, Glyma.10G120800, Glyma.03G057700, Glyma.15G111700, Glyma.01G144300,
Glyma.04G042100, Glyma.18G052600, Glyma.02G040000, Glyma.01G217700, Glyma.16G216100, Glyma.16G171400, Glyma.16G207800, Glyma.08G293900, Glyma.03G031000, Glyma.09G247500, Glyma.13G292000, Glyma.06G259100, Glyma.08G305000, Glyma.16G215000, Glyma.05G066300, Glyma.06G175400, Glyma.06G077900, Glyma.14G147600, Glyma.11G226900, Glyma.01G104200, Glyma.17G213200, Glyma.14G172400, Glyma.02G206500, Glyma.13G365700, Glyma.13G238900,
Glyma.07G090500, Glyma.09G085800, Glyma.05G033100, Glyma.09G098600, Glyma.18G275700, Glyma.04G097200, Glyma.02G055100, Glyma.04G050200, Glyma.09G135500, Glyma.19G260400, Glyma.14G123200, Glyma.02G221100, Glyma.02G026500, Glyma.02G094300, Glyma.19G023500, Glyma.01G047600, Glyma.13G321600, Glyma.06G241000, Glyma.15G080500, Glyma.05G204400, Glyma.13G329200, Glyma.06G161600, Glyma.16G097200, Glyma.13G229300, Glyma.10G179300,
Glyma.15G067600, Glyma.11G255000, Glyma.05G034900, Glyma.13G114400, Glyma.13G235800, Glyma.09G031700, Glyma.06G216000, Glyma.09G045500, Glyma.18G298900, Glyma.06G168800, Glyma.15G224800, Glyma.06G224300, Glyma.03G154900, Glyma.01G045700, Glyma.09G059000, Glyma.08G165700, Glyma.12G203600, Glyma.13G316700, Glyma.10G205100, Glyma.16G213900, Glyma.10G253100, Glyma.06G248900, Glyma.17G203500, Glyma.19G098600, Glyma.18G089000,
Glyma.19G169800, Glyma.01G163200, Glyma.15G235600, Glyma.05G084100, Glyma.17G100000, Glyma.07G229000, Glyma.10G180900, Glyma.02G276200, Glyma.19G101400, Glyma.09G203900, Glyma.15G065700, Glyma.12G049600, Glyma.09G205500, Glyma.06G074400, Glyma.15G265500, Glyma.03G160000, Glyma.02G230500, Glyma.20G240800, Glyma.20G013600, Glyma.06G247100, Glyma.09G028800, Glyma.08G264700, Glyma.07G073900, Glyma.17G177600, Glyma.16G008400,
Glyma.01G134700, Glyma.04G122200, Glyma.08G047200, Glyma.16G213800, Glyma.15G159400, Glyma.05G138900, Glyma.07G082800, Glyma.16G051400, Glyma.02G112100, Glyma.U037900, Glyma.12G164000, Glyma.08G281200, Glyma.19G033600, Glyma.09G101900, Glyma.13G242000, Glyma.13G222500, Glyma.07G071400, Glyma.13G359200, Glyma.16G050900, Glyma.20G065500, Glyma.04G116300, Glyma.18G074100, Glyma.19G169700, Glyma.02G067400, Glyma.15G092300,
Glyma.03G226500, Glyma.06G313800, Glyma.08G053100, Glyma.12G211400, Glyma.20G139300, Glyma.20G199900, Glyma.17G052500, Glyma.12G055100, Glyma.13G114500, Glyma.03G091600, Glyma.02G299600, Glyma.07G209200, Glyma.08G284800, Glyma.19G111100, Glyma.01G021400, Glyma.10G131900, Glyma.16G081800, Glyma.04G189900, Glyma.03G029300, Glyma.18G243800, Glyma.17G031300, Glyma.12G025600, Glyma.01G009400, Glyma.19G022700, Glyma.03G162100,
Glyma.20G136900, Glyma.19G191700, Glyma.11G213800, Glyma.15G027000, Glyma.10G283200, Glyma.03G196800, Glyma.08G031800, Glyma.08G172400, Glyma.13G241800, Glyma.11G216100, Glyma.05G047500, Glyma.03G169100, Glyma.03G003300, Glyma.11G203300, Glyma.15G034100, Glyma.07G260000, Glyma.16G022700, Glyma.06G032500, Glyma.04G165400, Glyma.03G205200, Glyma.02G095900, Glyma.06G033600, Glyma.08G326500, Glyma.18G137300, Glyma.16G138000,
Glyma.14G123700, Glyma.16G044900, Glyma.20G079900, Glyma.20G015400, Glyma.04G181100, Glyma.07G085100, Glyma.12G114000, Glyma.12G185000, Glyma.10G188000, Glyma.07G008600, Glyma.13G215900, Glyma.20G176000, Glyma.15G051100, Glyma.12G056200, Glyma.08G053200, Glyma.05G102000, Glyma.19G168300, Glyma.15G184000, Glyma.12G101800, Glyma.06G052900, Glyma.12G089000, Glyma.06G045900, Glyma.03G112000, Glyma.05G111400, Glyma.18G252600,
Glyma.08G115500, Glyma.03G185300, Glyma.10G295000, Glyma.10G222900, Glyma.19G009700, Glyma.12G104400, Glyma.19G158600, Glyma.04G005100, Glyma.13G278400, Glyma.02G185100, Glyma.05G072700, Glyma.12G130900, Glyma.18G088800, Glyma.18G262100, Glyma.06G256400, Glyma.13G037600, Glyma.13G212400, Glyma.15G143200, Glyma.02G294700, Glyma.15G256200, Glyma.03G092800, Glyma.19G078200, Glyma.07G088400, Glyma.14G061400, Glyma.14G079100,
Glyma.14G115100, Glyma.20G149000, Glyma.05G155100, Glyma.20G183000, Glyma.03G123900, Glyma.07G101600, Glyma.02G159000, Glyma.06G199100, Glyma.07G001800, Glyma.08G088100, Glyma.16G213700, Glyma.17G259700, Glyma.04G050500, Glyma.02G179900, Glyma.04G177700, Glyma.03G238700, Glyma.12G118600, Glyma.10G237600, Glyma.05G181200, Glyma.04G112700, Glyma.19G119200, Glyma.04G092100, Glyma.02G299000, Glyma.16G140700, Glyma.18G193500,
Glyma.05G005200, Glyma.20G152300, Glyma.18G064000, Glyma.06G316600, Glyma.03G066600, Glyma.05G128300, Glyma.07G071900, Glyma.13G149900, Glyma.12G042500, Glyma.04G073200, Glyma.19G036700, Glyma.20G083900, Glyma.13G008500, Glyma.05G207600, Glyma.02G152700, Glyma.10G276500, Glyma.01G193600, Glyma.15G251200, Glyma.18G231300, Glyma.10G256700, Glyma.18G121600, Glyma.19G097600, Glyma.07G059300, Glyma.03G126200, Glyma.10G128200,
Glyma.U041800, Glyma.06G291800, Glyma.15G156600, Glyma.07G092300, Glyma.15G004900, Glyma.15G132800, Glyma.14G026300, Glyma.12G102600, Glyma.09G154900, Glyma.09G212000, Glyma.09G109600, Glyma.09G275300, Glyma.15G103600, Glyma.12G166500, Glyma.06G036600, Glyma.02G269800, Glyma.17G242100, Glyma.09G082100, Glyma.19G111500, Glyma.13G211400, Glyma.14G169400, Glyma.11G194800, Glyma.11G023900, Glyma.11G198900, Glyma.14G002200,
Glyma.16G214900, Glyma.13G161600, Glyma.03G143800, Glyma.09G027700, Glyma.16G212300, Glyma.06G017300, Glyma.11G085600, Glyma.17G066600, Glyma.10G043900, Glyma.03G075700, Glyma.16G131800, Glyma.19G082300, Glyma.12G083900, Glyma.18G135500, Glyma.19G045800, Glyma.12G066500, Glyma.14G206700, Glyma.06G201000, Glyma.19G141800, Glyma.17G021200, Glyma.11G048300, Glyma.09G204000, Glyma.12G131700, Glyma.20G049300, Glyma.06G267400,
Glyma.13G002500, Glyma.13G250400, Glyma.06G091400, Glyma.09G015200, Glyma.13G202800, Glyma.10G078800, Glyma.17G250200, Glyma.05G237100, Glyma.17G050800, Glyma.16G077200, Glyma.09G161800, Glyma.12G031900, Glyma.10G262800, Glyma.12G168100, Glyma.12G072700, Glyma.15G038500, Glyma.06G058300, Glyma.01G035400, Glyma.06G062300, Glyma.20G194100, Glyma.13G145200, Glyma.05G064000, Glyma.15G128000, Glyma.09G027800, Glyma.09G060600,
Glyma.05G132500, Glyma.13G293700, Glyma.09G196000, Glyma.08G095900, Glyma.18G152600, Glyma.05G055100, Glyma.02G223800, Glyma.15G047100, Glyma.10G274900, Glyma.15G152400, Glyma.04G219000, Glyma.06G178800, Glyma.08G097500, Glyma.06G270100, Glyma.07G258800, Glyma.16G005600, Glyma.15G190400, Glyma.19G108300, Glyma.10G023900, Glyma.06G260100, Glyma.04G097300, Glyma.01G087600, Glyma.09G009600, Glyma.16G116300, Glyma.05G061500,
Glyma.08G321400, Glyma.14G183000, Glyma.07G037000, Glyma.01G212800, Glyma.06G099000, Glyma.03G003100, Glyma.15G199800, Glyma.04G084900, Glyma.03G076100, Glyma.08G363100, Glyma.09G001300, Glyma.10G058500, Glyma.15G031400, Glyma.15G043300, Glyma.16G215100, Glyma.11G029100, Glyma.18G174600, Glyma.07G172000, Glyma.08G019400, Glyma.01G233300, Glyma.13G034900, Glyma.06G199300, Glyma.20G051800, Glyma.20G157000, Glyma.04G230900,
Glyma.02G060600, Glyma.15G113300, Glyma.20G040300, Glyma.13G121900, Glyma.17G216600, Glyma.19G097500, Glyma.09G058600, Glyma.07G194900, Glyma.03G045800, Glyma.07G118300, Glyma.17G086000, Glyma.06G182500, Glyma.20G211300, Glyma.05G144700, Glyma.06G051200, Glyma.17G227700, Glyma.09G182700, Glyma.20G169900, Glyma.10G263400, Glyma.10G111500, Glyma.06G276400, Glyma.04G185900, Glyma.08G328400, Glyma.07G183600, Glyma.06G142300,
Glyma.20G057500, Glyma.02G205600, Glyma.09G192300, Glyma.20G112000, Glyma.13G163900, Glyma.10G074800, Glyma.06G163900, Glyma.13G116800, Glyma.18G058600, Glyma.13G248200, Glyma.17G257100, Glyma.06G197300, Glyma.11G070200, Glyma.04G253200, Glyma.02G283500, Glyma.11G218400, Glyma.10G100500, Glyma.05G207200, Glyma.06G208100, Glyma.20G012800, Glyma.17G178800, Glyma.02G053600, Glyma.14G173800, Glyma.18G110500, Glyma.03G167900,
Glyma.06G261500, Glyma.01G117200, Glyma.19G047100, Glyma.14G137300, Glyma.20G112900, Glyma.08G037300, Glyma.12G224100, Glyma.03G139600, Glyma.14G014800, Glyma.01G161700, Glyma.01G005200, Glyma.10G205800, Glyma.14G185400, Glyma.19G067000, Glyma.06G054100, Glyma.16G073700, Glyma.04G052300, Glyma.18G205300, Glyma.11G207900, Glyma.09G134100, Glyma.08G225000, Glyma.07G214000, Glyma.04G185200, Glyma.15G044400, Glyma.04G191800,
Glyma.19G047600, Glyma.01G155600, Glyma.20G095200, Glyma.01G241000, Glyma.01G017400, Glyma.18G247500, Glyma.20G126800, Glyma.06G227400, Glyma.07G092100, Glyma.11G222200, Glyma.04G229700, Glyma.07G000500, Glyma.14G094700, Glyma.01G134600, Glyma.07G128600, Glyma.03G215100, Glyma.06G256600, Glyma.09G005200, Glyma.06G007300, Glyma.09G200300, Glyma.18G013800, Glyma.07G149300, Glyma.17G229300, Glyma.10G053300, Glyma.08G258900,
Glyma.05G201600, Glyma.09G260600, Glyma.10G294400, Glyma.13G025100, Glyma.15G105100, Glyma.10G170200, Glyma.04G027100, Glyma.08G074900, Glyma.13G140400, Glyma.03G148900, Glyma.05G224300, Glyma.12G235800, Glyma.04G239800, Glyma.09G161700, Glyma.13G105800, Glyma.16G044600, Glyma.03G256700, Glyma.13G283300, Glyma.04G126200, Glyma.12G176500, Glyma.14G105000, Glyma.07G248000, Glyma.05G204600, Glyma.19G202600, Glyma.07G073500,
Glyma.04G007400, Glyma.13G318900, Glyma.11G207000, Glyma.08G235700, Glyma.03G232900, Glyma.07G253200, Glyma.10G222100, Glyma.06G257700, Glyma.06G256000, Glyma.01G193800, Glyma.18G261300, Glyma.02G009700, Glyma.04G011100, Glyma.01G096100, Glyma.19G181200, Glyma.08G253800, Glyma.15G183400, Glyma.07G232300, Glyma.13G169500, Glyma.20G031200, Glyma.11G141400, Glyma.01G097800, Glyma.01G243200, Glyma.04G078700, Glyma.06G018300,
Glyma.01G229500, Glyma.13G262700, Glyma.01G117000, Glyma.03G080100, Glyma.13G057800, Glyma.09G131900, Glyma.15G017200, Glyma.08G342400, Glyma.07G039600

Regulon: Glyma.19G260900 targets
